DNA replication in Cryobacterium tepidiphilum

Class: Genetic information processing. Proteins placed by automatic annotation (unreviewed entries).

Member: ribonucleoside-diphosphate reductase (EC 1.17.4.1). Genes: nrdF (EEJ31_08870, A0A3M8L9K8), nrdE (EEJ31_08865, A0A3M8LAA0)
  a 2'-deoxyribonucleoside 5'-diphosphate + [thioredoxin]-disulfide + H2O = a ribonucleoside 5'-diphosphate + [thioredoxin]-dithiol [RHEA:23252]
